Protein modification > glycosylation > N-linked glycosylation > complex N-glycan maturation > class-I glucosidase I
Solanum lycopersicum, MapMan bin assignment (MapMan store resource 539)

Identifier: 18.1.1.6.1
Parent bin: Protein modification > glycosylation > N-linked glycosylation > complex N-glycan maturation

Genes assigned to this bin (1):
- Solyc05g015220
